Organism: Billgrantia gudaonensis. Proteins placed by automatic annotation (unreviewed entries).

Sub-pathway: 1-deoxy-D-xylulose 5-phosphate from D-glyceraldehyde 3-phosphate and pyruvate
Step 1 of 1: 1-deoxy-D-xylulose-5-phosphate synthase (EC 2.2.1.7). Genes: dxs (SAMN04487954_102153, A0A1G8PPN9)
  D-glyceraldehyde 3-phosphate + pyruvate + H(+) = 1-deoxy-D-xylulose 5-phosphate + CO2 [RHEA:12605]

Pathway: 1-deoxy-D-xylulose 5-phosphate biosynthesis (metabolic intermediate biosynthesis) in Billgrantia gudaonensis.
